XMP biosynthesis via salvage pathway in Azospirillum lipoferum

Class: Purine metabolism. Proteins placed by automatic annotation (unreviewed entries).

Sub-pathway: XMP from xanthine
Step 1 of 1: xanthine phosphoribosyltransferase (EC 2.4.2.22); hypoxanthine phosphoribosyltransferase (EC 2.4.2.8). Genes: gpt (FZ942_29295, A0A5A9GDY4)
  XMP + diphosphate = xanthine + 5-phospho-alpha-D-ribose 1-diphosphate [RHEA:10800]
  IMP + diphosphate = hypoxanthine + 5-phospho-alpha-D-ribose 1-diphosphate [RHEA:17973]
  GMP + diphosphate = guanine + 5-phospho-alpha-D-ribose 1-diphosphate [RHEA:25424]
